Pseudomonas rhizosphaerae DSM 16299
===================================

Carbohydrate-active enzymes of this genome, by CAZy family (locus or protein name [GenBank protein]).
Taxonomy ID: 216142
Lineage: cellular organisms; Bacteria; Pseudomonadati; Pseudomonadota; Gammaproteobacteria; Pseudomonadales; Pseudomonadaceae; Pseudomonas
Glycoside Hydrolases (GH) in 29 proteins; GlycosylTransferases (GT) in 38 proteins; Carbohydrate Esterases (CE) in 3 proteins; Carbohydrate-Binding Modules (CBM) in 8 proteins

GH1 (1): LT40_06425 [AIS17065.1]
GH3 (3): LT40_07425 [AIS17242.1]; LT40_04485 [AIS16708.1]; LT40_10725 [AIS17836.1]
GH5 (1): LT40_08580 [AIS17452.1]
GH13 (4): LT40_09780 [AIS17670.1]; LT40_11270 [AIS17932.1]; LT40_11305 [AIS17939.1]; LT40_11310 [AIS17940.1]
GH15 (1): LT40_11235 [AIS17925.1]
GH23 (3): LT40_20605 [AIS19658.1]; LT40_01835 [AIS16203.1]; LT40_07360 [AIS17229.1]
GH23+CBM50+CBM50 (1): LT40_02185 [AIS16269.1]
GH24 (1): LT40_08970 [AIS17521.1]
GH39 (1): LT40_18195 [AIS19220.1]
GH65 (1): LT40_12005 [AIS18070.1]
GH73 (1): LT40_02370 [AIS16302.1]
GH77 (1): LT40_11265 [AIS17931.1]
GH102 (1): LT40_09645 [AIS17644.1]
GH103 (2): LT40_19130 [AIS19385.1]; LT40_19165 [AIS19392.1]
GH186 (2): LT40_14630 [AIS18554.1]; LT40_20765 (MdoD) [AIS19686.1]
GHnc (1): LT40_19135 [AIS19386.1]
GT1 (2): LT40_09410 [AIS17600.1]; LT40_12640 [AIS18187.1]
GT2 (11): LT40_07075 [AIS17182.1]; LT40_09260 [AIS17574.1]; LT40_09385 [AIS17596.1]; LT40_09395 [AIS17598.1]; LT40_09965 [AIS17699.1]; LT40_10280 [AIS17756.1]; LT40_10925 [AIS17872.1]; LT40_14625 [AIS18553.1]; LT40_18210 [AIS19222.1]; LT40_18235 [AIS19226.1]; LT40_08570 [AIS17451.1]
GT4 (8): LT40_09360 [AIS17591.1]; LT40_06435 [AIS17067.1]; LT40_09365 [AIS17592.1]; LT40_10050 [AIS17714.1]; LT40_17970 [AIS19183.1]; LT40_18070 [AIS19198.1]; LT40_18190 [AIS19219.1]; LT40_18205 [AIS19221.1]
GT5 (1): LT40_11255 [AIS17929.1]
GT9 (2): LT40_17960 [AIS19181.1]; LT40_17965 [AIS19182.1]
GT19 (1): LT40_00475 [AIS15959.1]
GT26 (1): LT40_08585 [AIS17453.1]
GT28 (1): LT40_04100 (MurG) [AIS16632.1]
GT30 (1): LT40_18130 [AIS19209.1]
GT35 (1): LT40_14680 [AIS18563.1]
GT51 (4): LT40_14495 [AIS18528.1]; LT40_13015 [AIS18252.1]; LT40_14920 (MtgA) [AIS18609.1]; LT40_13645 [AIS18364.1]
GT104 (1): LT40_01725 [AIS16183.1]
GT119 (2): LT40_04095 [AIS16631.1]; LT40_19125 [AIS19384.1]
GTnc (2): LT40_09610 [AIS17637.1]; LT40_09285 [AIS17579.1]
CE4 (2): LT40_05900 [AIS16967.1]; LT40_12545 [AIS18168.1]
CE11 (1): LT40_04130 [AIS16638.1]
CBM48+GH13 (4): LT40_11260 [AIS17930.1]; LT40_11280 [AIS17934.1]; LT40_11300 [AIS17938.1]; LT40_12705 [AIS18197.1]
CBM50 (3): LT40_16225 [AIS18844.1]; LT40_00560 [AIS15976.1]; LT40_14080 [AIS18449.1]